Siroheme biosynthesis in Methanospirillum lacunae

Class: Porphyrin-containing compound metabolism. Proteins placed by automatic annotation (unreviewed entries).

Sub-pathway: sirohydrochlorin from precorrin-2
Step 1 of 1: precorrin-2 dehydrogenase (EC 1.3.1.76). Genes: DK846_15470 (A0A2V2N0U5)
  precorrin-2 + NAD(+) = sirohydrochlorin + NADH + 2 H(+) [RHEA:15613]
